Pentose phosphate pathway in Lachnospiraceae nov ERR2230113
Subsystem of AGORA2 Lachnospiraceae nov ERR2230113, a genome-scale metabolic model of Lachnospiraceae nov ERR2230113, version 2.01. It holds 23 reactions and 69 genes.
Reactions are grouped by the subsystem they have in other AGORA2 strains.

- ATP + 2-deoxy-D-ribose -> 2-deoxy-D-ribose 5-phosphate(2-) + ADP + H+ in the cytoplasm. Deoxyribokinase (EC 2.7.1.15), encoded by ERR2230113.contigs.RAST.CDS.2450 or ERR2230113.contigs.RAST.CDS.1307 or ERR2230113.contigs.RAST.CDS.1266. Rhea 30874; KEGG R02750; MetaNetX MNXR97781.
- 2-deoxy-D-ribose 5-phosphate(2-) <-> Acetaldehyde + Glyceraldehyde 3-phosphate in the cytoplasm. 2-Deoxy-D-ribose-5-phosphate acetaldehyde-lyase (EC 4.1.2.4), encoded by ERR2230113.contigs.RAST.CDS.1838 or ERR2230113.contigs.RAST.CDS.1833 or ERR2230113.contigs.RAST.CDS.4203 or ERR2230113.contigs.RAST.CDS.2419 or ERR2230113.contigs.RAST.CDS.5811 or ERR2230113.contigs.RAST.CDS.4204 or ERR2230113.contigs.RAST.CDS.1840 or ERR2230113.contigs.RAST.CDS.1309. MetaNetX MNXR50871.
- 2-Dehydro-3-deoxy-D-gluconate 6-phosphate <-> Glyceraldehyde 3-phosphate + Pyruvate in the cytoplasm. 2-dehydro-3-deoxy-D-gluconate-6-phosphate (EC 4.1.2.14), encoded by (ERR2230113.contigs.RAST.CDS.2874 or ERR2230113.contigs.RAST.CDS.4327 or ERR2230113.contigs.RAST.CDS.4631) and (ERR2230113.contigs.RAST.CDS.4631 or ERR2230113.contigs.RAST.CDS.2874 or ERR2230113.contigs.RAST.CDS.4327). MetaNetX MNXR55318.
- Glyceraldehyde 3-phosphate + Sedoheptulose 7-phosphate <-> D-Erythrose 4-phosphate + D-Fructose 6-phosphate in the cytoplasm. Transaldolase (EC 2.2.1.2), encoded by ERR2230113.contigs.RAST.CDS.2519 or ERR2230113.contigs.RAST.CDS.5477 or ERR2230113.contigs.RAST.CDS.4824. KEGG R01827; MetaNetX MNXR104715.
- Sedoheptulose 1,7-bisphosphate <-> Dihydroxyacetone phosphate + D-Erythrose 4-phosphate in the cytoplasm. Sedoheptulose 1,7-bisphosphate D-glyceraldehyde-3-phosphate-lyase (EC 4.1.2.13), encoded by ERR2230113.contigs.RAST.CDS.4587 or ERR2230113.contigs.RAST.CDS.4851 or ERR2230113.contigs.RAST.CDS.3128 or ERR2230113.contigs.RAST.CDS.3180 or ERR2230113.contigs.RAST.CDS.5113 or ERR2230113.contigs.RAST.CDS.3182 or ERR2230113.contigs.RAST.CDS.886 or ERR2230113.contigs.RAST.CDS.1929. MetaNetX MNXR2186.
- D-Erythrose 4-phosphate + D-xylulose 5-phosphate(2-) <-> D-Fructose 6-phosphate + Glyceraldehyde 3-phosphate in the cytoplasm. Transketolase (EC 2.2.1.1), encoded by ERR2230113.contigs.RAST.CDS.3664 or ERR2230113.contigs.RAST.CDS.3606 or ERR2230113.contigs.RAST.CDS.5698 or ERR2230113.contigs.RAST.CDS.3570 or ERR2230113.contigs.RAST.CDS.1476 or ERR2230113.contigs.RAST.CDS.5022 or ERR2230113.contigs.RAST.CDS.2105 or ERR2230113.contigs.RAST.CDS.1477 or ERR2230113.contigs.RAST.CDS.3569 or ERR2230113.contigs.RAST.CDS.3605 or ERR2230113.contigs.RAST.CDS.5699 or ERR2230113.contigs.RAST.CDS.2106 or ERR2230113.contigs.RAST.CDS.5021. KEGG R01830; MetaNetX MNXR104869.
- alpha-D-Ribose 5-phosphate + D-xylulose 5-phosphate(2-) <-> Glyceraldehyde 3-phosphate + Sedoheptulose 7-phosphate in the cytoplasm. Transketolase (EC 2.2.1.1), encoded by ERR2230113.contigs.RAST.CDS.3664 or ERR2230113.contigs.RAST.CDS.3606 or ERR2230113.contigs.RAST.CDS.5698 or ERR2230113.contigs.RAST.CDS.5022 or ERR2230113.contigs.RAST.CDS.1476 or ERR2230113.contigs.RAST.CDS.3570 or ERR2230113.contigs.RAST.CDS.2105 or ERR2230113.contigs.RAST.CDS.3605 or ERR2230113.contigs.RAST.CDS.3569 or ERR2230113.contigs.RAST.CDS.1477 or ERR2230113.contigs.RAST.CDS.5699 or ERR2230113.contigs.RAST.CDS.2106 or ERR2230113.contigs.RAST.CDS.5021. MetaNetX MNXR104868.
- ATP + Sedoheptulose 7-phosphate -> ADP + H+ + Sedoheptulose 1,7-bisphosphate in the cytoplasm. ATPSedoheptulose 7-phosphate 1-phosphotransferase (EC 2.7.1.11), encoded by ERR2230113.contigs.RAST.CDS.1682 or ERR2230113.contigs.RAST.CDS.3013 or ERR2230113.contigs.RAST.CDS.1881 or ERR2230113.contigs.RAST.CDS.1874 or ERR2230113.contigs.RAST.CDS.1260. MetaNetX MNXR4174.
- 2-Deoxy-D-ribose 1-phosphate <-> 2-deoxy-D-ribose 5-phosphate(2-) in the cytoplasm. 2-Deoxy-D-Ribose 1-Phosphate 1, 5-Phosphomutase Ec:5.4.2.7, encoded by ERR2230113.contigs.RAST.CDS.1843. MetaNetX MNXR4396.
- beta-D-glucose 6-phosphate + NADP+ <-> 6-phospho-D-glucono-1,5-lactone + H+ + NADPH in the cytoplasm. beta-D-Glucose-6-phosphateNADP+ 1-oxoreductase (EC 1.1.1.49), encoded by ERR2230113.contigs.RAST.CDS.876. MetaNetX MNXR2456.
- 6-phospho-D-glucono-1,5-lactone + H2O -> 6-Phospho-D-gluconate + H+ in the cytoplasm. 6-Phosphogluconolactonase (EC 3.1.1.31), encoded by ERR2230113.contigs.RAST.CDS.2460 or ERR2230113.contigs.RAST.CDS.878 or ERR2230113.contigs.RAST.CDS.4257 or ERR2230113.contigs.RAST.CDS.459. Rhea 12559; KEGG R02035; MetaNetX MNXR102539.
- 6-Phospho-D-gluconate + NADP+ -> CO2 + NADPH + D-ribulose 5-phosphate(2-) in the cytoplasm. Phosphogluconate Dehydrogenase (EC 1.1.1.351, 1.1.1.44), encoded by ERR2230113.contigs.RAST.CDS.877. Rhea 10119; KEGG R01528; MetaNetX MNXR100389.
- D-ribulose 5-phosphate(2-) <-> D-xylulose 5-phosphate(2-) in the cytoplasm. Ribulose 5-Phosphate 3-Epimerase (EC 5.1.3.1), encoded by ERR2230113.contigs.RAST.CDS.3075 or ERR2230113.contigs.RAST.CDS.4822 or ERR2230113.contigs.RAST.CDS.337. KEGG R01529; MetaNetX MNXR104083.
- alpha-D-Ribose 5-phosphate <-> D-ribulose 5-phosphate(2-) in the cytoplasm. Ribose-5-Phosphate Isomerase (EC 5.3.1.6), encoded by ERR2230113.contigs.RAST.CDS.341 or ERR2230113.contigs.RAST.CDS.1478 or ERR2230113.contigs.RAST.CDS.2458. MetaNetX MNXR104084.
- 6-Phospho-D-gluconate + NAD+ -> CO2 + NADH + D-ribulose 5-phosphate(2-) in the cytoplasm. phosphogluconate dehydrogenase, NAD-dependent, encoded by ERR2230113.contigs.RAST.CDS.877. MetaNetX MNXR22552.
- D-Glucose 6-phosphate + NADP+ -> 6-phospho-D-glucono-1,5-lactone + H+ + NADPH in the cytoplasm. glucose 6-phosphate dehydrogenase, encoded by ERR2230113.contigs.RAST.CDS.876.
- D-gluconate -> 2-Dehydro-3-deoxy-D-gluconate + H2O in the cytoplasm. Gluconate dehydratase (EC 4.2.1.39), encoded by ERR2230113.contigs.RAST.CDS.1024 or ERR2230113.contigs.RAST.CDS.458 or ERR2230113.contigs.RAST.CDS.1041 or ERR2230113.contigs.RAST.CDS.2395 or ERR2230113.contigs.RAST.CDS.1666. MetaNetX MNXR7637.
- alpha-D-Ribose 1-phosphate <-> alpha-D-Ribose 5-phosphate in the cytoplasm. Phosphopentomutase (EC 5.4.2.-, 5.4.2.2, 5.4.2.7), encoded by ERR2230113.contigs.RAST.CDS.1843. MetaNetX MNXR103115.
- ATP + alpha-D-Ribose 5-phosphate <-> AMP + H+ + 5-Phospho-alpha-D-ribose 1-diphosphate in the cytoplasm. Phosphoribosylpyrophosphate Synthetase (EC 2.7.6.1), encoded by ERR2230113.contigs.RAST.CDS.5455 or ERR2230113.contigs.RAST.CDS.3997. MetaNetX MNXR103215.
- ATP + D-ribose -> ADP + H+ + alpha-D-Ribose 5-phosphate in the cytoplasm. Ribokinase (EC 2.7.1.15), encoded by ERR2230113.contigs.RAST.CDS.1266 or ERR2230113.contigs.RAST.CDS.1307 or ERR2230113.contigs.RAST.CDS.2450. MetaNetX MNXR103431.
- ATP + D-ribulose -> ADP + H+ + D-ribulose 5-phosphate(2-) in the cytoplasm. D-Ribulokinase (EC 2.7.1.47), encoded by ERR2230113.contigs.RAST.CDS.1487 or ERR2230113.contigs.RAST.CDS.3599.
- ATP + L-Ribulose -> ADP + H+ + L-Ribulose 5-phosphate in the cytoplasm. L-ribulokinase (L-ribulose) (EC 2.7.1.16), encoded by ERR2230113.contigs.RAST.CDS.1487 or ERR2230113.contigs.RAST.CDS.3599. MetaNetX MNXR5448.
- ATP + D-xylulose -> ADP + H+ + D-xylulose 5-phosphate(2-) in the cytoplasm. Xylulokinase (EC 2.7.1.17), encoded by ERR2230113.contigs.RAST.CDS.3499 or ERR2230113.contigs.RAST.CDS.5061 or ERR2230113.contigs.RAST.CDS.4433 or ERR2230113.contigs.RAST.CDS.613. KEGG R01639; MetaNetX MNXR105255.

Genes: ERR2230113.contigs.RAST.CDS.2450, ERR2230113.contigs.RAST.CDS.1307, ERR2230113.contigs.RAST.CDS.1266, ERR2230113.contigs.RAST.CDS.1838, ERR2230113.contigs.RAST.CDS.1833, ERR2230113.contigs.RAST.CDS.4203, ERR2230113.contigs.RAST.CDS.2419, ERR2230113.contigs.RAST.CDS.5811, ERR2230113.contigs.RAST.CDS.4204, ERR2230113.contigs.RAST.CDS.1840, ERR2230113.contigs.RAST.CDS.1309, ERR2230113.contigs.RAST.CDS.2874, ERR2230113.contigs.RAST.CDS.4327, ERR2230113.contigs.RAST.CDS.4631, ERR2230113.contigs.RAST.CDS.4587, ERR2230113.contigs.RAST.CDS.4851, ERR2230113.contigs.RAST.CDS.3128, ERR2230113.contigs.RAST.CDS.3180, ERR2230113.contigs.RAST.CDS.5113, ERR2230113.contigs.RAST.CDS.3182, ERR2230113.contigs.RAST.CDS.886, ERR2230113.contigs.RAST.CDS.1929, ERR2230113.contigs.RAST.CDS.876, ERR2230113.contigs.RAST.CDS.1024, ERR2230113.contigs.RAST.CDS.458, ERR2230113.contigs.RAST.CDS.1041, ERR2230113.contigs.RAST.CDS.2395, ERR2230113.contigs.RAST.CDS.1666, ERR2230113.contigs.RAST.CDS.877, ERR2230113.contigs.RAST.CDS.1682, ERR2230113.contigs.RAST.CDS.3013, ERR2230113.contigs.RAST.CDS.1881, ERR2230113.contigs.RAST.CDS.1874, ERR2230113.contigs.RAST.CDS.1260, ERR2230113.contigs.RAST.CDS.2460, ERR2230113.contigs.RAST.CDS.878, ERR2230113.contigs.RAST.CDS.4257, ERR2230113.contigs.RAST.CDS.459, ERR2230113.contigs.RAST.CDS.1843, ERR2230113.contigs.RAST.CDS.5455, ERR2230113.contigs.RAST.CDS.3997, ERR2230113.contigs.RAST.CDS.1487, ERR2230113.contigs.RAST.CDS.3599, ERR2230113.contigs.RAST.CDS.3075, ERR2230113.contigs.RAST.CDS.4822, ERR2230113.contigs.RAST.CDS.337, ERR2230113.contigs.RAST.CDS.341, ERR2230113.contigs.RAST.CDS.1478, ERR2230113.contigs.RAST.CDS.2458, ERR2230113.contigs.RAST.CDS.2519, ERR2230113.contigs.RAST.CDS.5477, ERR2230113.contigs.RAST.CDS.4824, ERR2230113.contigs.RAST.CDS.3664, ERR2230113.contigs.RAST.CDS.3606, ERR2230113.contigs.RAST.CDS.5698, ERR2230113.contigs.RAST.CDS.5022, ERR2230113.contigs.RAST.CDS.1476, ERR2230113.contigs.RAST.CDS.3570, ERR2230113.contigs.RAST.CDS.2105, ERR2230113.contigs.RAST.CDS.3605, ERR2230113.contigs.RAST.CDS.3569, ERR2230113.contigs.RAST.CDS.1477, ERR2230113.contigs.RAST.CDS.5699, ERR2230113.contigs.RAST.CDS.2106, ERR2230113.contigs.RAST.CDS.5021, ERR2230113.contigs.RAST.CDS.3499, ERR2230113.contigs.RAST.CDS.5061, ERR2230113.contigs.RAST.CDS.4433, ERR2230113.contigs.RAST.CDS.613